Methylamine degradation in Luteimonas terrae

Class: One-carbon metabolism. Proteins placed by automatic annotation (unreviewed entries).

Other members. Genes: E2F49_07020 (A0A4R5UEK9)
